Coenzyme metabolism > tetrahydrofolate metabolism > p-aminobenzoate biosynthesis > aminodeoxychorismate lyase
Cardamine hirsuta, MapMan bin assignment (PLAZA 5.0)

Identifier: 7.5.1.2
Parent bin: Coenzyme metabolism > tetrahydrofolate metabolism > p-aminobenzoate biosynthesis

Genes assigned to this bin (1):
- CARHR271590
